# Secondary metabolism > terpenoids > mevalonate pathway > acetyl-CoA C-acyltransferase

Organism: Brassica napus
Source: MapMan bin assignment (PLAZA 5.0)

Genes assigned to this bin (8):
A02p37340, A06p39300, A09p04350, A09p23190, C02p56400, C07p38960, C09p04660, C09p29930

Identifier: 9.1.1.1
Parent bin: Secondary metabolism > terpenoids > mevalonate pathway
